# Longevity regulating pathway - multiple species - Gymnodraco acuticeps
KEGG pathway gacu04213
Organism: Gymnodraco acuticeps (Eukaryotes > Animals > Fishes > other Teleostei)
Derived from the reference map by orthology, which does not show that the pathway is active here.
Class: Organismal Systems > Aging

Interactions and regulation (reference wiring, genes placed by orthology)
  Key: -> activation, -| inhibition, => induced expression, =| repressed expression, --- binding, -+- dissociation, ..> indirect effect, -/- lost interaction, ... state change.
  117545246 [INS]/117552873 [INS] -> insra/insrb
  insra/insrb -> irs2b group (irs2b, irs4b, si:ch211-284e13.4, si:ch73-335l21.1, 117546737 [IRS2])
  irs2b group -> pik3cb group (pik3cb, pik3cd, pik3r2, pik3r3b, pik3r1, 117542378 [PIK3CA_B_D], 117545508 [PIK3CA_B_D], 117535004 [PIK3R1_2_3], 117542274 [PIK3R1_2_3], 117545568 [PIK3R1_2_3])
  pik3cb group -> Phosphatidylinositol-3,4,5-trisphosphate
  Phosphatidylinositol-3,4,5-trisphosphate -> akt1 group (akt1, akt2, akt3a, 117544558 [AKT], 117560397 [AKT])
  akt1 group -> adcy2a group (adcy2a, adcy2b, adcy3a, adcy5, adcy7, adcy8, adcy9a, 117558416 [ADCY1], 117560499 [ADCY1], 117538552 [ADCY3], 117539413 [ADCY5], 117541907 [ADCY6], 117542997 [ADCY6], si:dkey-206f10.1, 117548476 [ADCY9])
  akt1 group -| foxo1a group (foxo1a, foxo3b, foxo6b, 117562657 [FOXO1], 117545167 [FOXO3]) (phosphorylation)
  akt1 group -> mtor/rptor/akt1s1 (phosphorylation)
  akt1 group -> prkaa2 group (prkaa2, prkaa1, prkab2, prkab1b, prkab1a, prkag3b, prkag3a, prkag1, 117542386 [PRKAG], 117550655 [PRKAG], 117558399 [PRKAG]) (indirect effect)
  adcy2a group -> 3',5'-Cyclic AMP
  3',5'-Cyclic AMP -> prkacba group (prkacba, prkacbb, prkacab, 117548428 [PKA])
  prkacba group -| foxo1a group (phosphorylation)
  foxo1a group => sod2; cat; atg5
  prkaa2 group -| mtor/rptor/akt1s1
  mtor/rptor/akt1s1 -> rps6kb1a/rps6kb1b/117560252 [RPS6KB] (phosphorylation)
  igf1/117547681 [IGF1] -> igf1ra/117541527 [IGF1R]
  igf1ra/117541527 [IGF1R] -> kras/117545900 [HRAS]/zgc:55558
  kras/117545900 [HRAS]/zgc:55558 -> pik3cb group
  igf1 group (igf1, 117545246 [INS], 117552873 [INS], 117547681 [IGF1]) -> igf1ra/117541527 [IGF1R]
  igf1ra/117541527 [IGF1R] -> si:ch211-284e13.4/si:ch73-335l21.1; pik3cb group
  si:ch211-284e13.4/si:ch73-335l21.1 -> pik3cb group
  akt1 group -| foxo3b/foxo6b/117545167 [FOXO3] (phosphorylation)
  akt1 group -> mtor/rptor (phosphorylation)
  foxo3b/foxo6b/117545167 [FOXO3] => sod2/sod1; hspa8b group (hspa8b, hspa1b, hsc70, hspa8, hspb6, 117539818 [HSPA1_6_8], 117536264 [CRYAB])
  mtor/rptor -> rps6kb1a/rps6kb1b/117560252 [RPS6KB] (phosphorylation)
  mtor/rptor -| eif4ebp2
  eif4ebp2 => sod2/sod1; hspa8b group
  sirt1 -> foxo1a group
  prkaa2 group -| mtor/rptor
  117533379 [HDAC1_2]/117549992 [HDAC1_2] -| sirt1 (indirect effect)
  insra/insrb -> si:ch211-284e13.4/si:ch73-335l21.1; pik3cd group (pik3cb, pik3cd, 117542378 [PIK3CA_B_D], 117545508 [PIK3CA_B_D])
  si:ch211-284e13.4/si:ch73-335l21.1 -> pik3cd group
  pik3cd group -> Phosphatidylinositol-3,4,5-trisphosphate
  rps6kb1a/rps6kb1b/117560252 [RPS6KB] -| foxa2/117537822 [FOXA2]
  foxa2/117537822 [FOXA2] => sod2; cat
  foxo3b/foxo6b/117545167 [FOXO3] => sod2; cat
  sirt1 -> foxo3b/foxo6b/117545167 [FOXO3]

Genes
  pik3cb (117534275): phosphatidylinositol 4,5-bisphosphate 3-kinase catalytic subunit beta isoform isoform X1 [K00922; EC 2.7.1.153]
  pik3cd (117541887): phosphatidylinositol 4,5-bisphosphate 3-kinase catalytic subunit delta isoform [K00922; EC 2.7.1.153]
  117542378: phosphatidylinositol 4,5-bisphosphate 3-kinase catalytic subunit alpha isoform-like isoform X1 [K00922; EC 2.7.1.153]
  117545508: phosphatidylinositol 4,5-bisphosphate 3-kinase catalytic subunit alpha isoform [K00922; EC 2.7.1.153]
  pik3r2 (117532612): phosphatidylinositol 3-kinase regulatory subunit beta [K02649]
  117535004: phosphatidylinositol 3-kinase regulatory subunit alpha-like isoform X1 [K02649]
  117542274: phosphatidylinositol 3-kinase regulatory subunit gamma-like isoform X1 [K02649]
  117545568: phosphatidylinositol 3-kinase regulatory subunit gamma-like [K02649]
  pik3r3b (117560597): phosphoinositide-3-kinase, regulatory subunit 3b (gamma) isoform X1 [K02649]
  pik3r1 (117561441): phosphatidylinositol 3-kinase regulatory subunit alpha isoform X1 [K02649]
  117545900: GTPase HRas [K02833]
  hspa8b (117533863): LOW QUALITY PROTEIN: heat shock protein family A (Hsp70) member 8b [K03283]
  117539818: heat shock 70 kDa protein 1 [K03283]
  hspa1b (117541934): heat shock 70 kDa protein 1B [K03283]
  hsc70 (117554120): heat shock cognate 71 kDa protein [K03283]
  hspa8 (117557220): heat shock cognate 71 kDa protein isoform X1 [K03283]
  clpb (117534912): ATP-dependent Clp protease ATP-binding subunit ClpB [K03695]
  cat (117559381): catalase [K03781; EC 1.11.1.6]
  117548428: protein kinase A [K04345; EC 2.7.11.11]
  prkacba (117555105): protein kinase, cAMP-dependent, catalytic, beta a isoform X1 [K04345; EC 2.7.11.11]
  prkacbb (117558377): protein kinase, cAMP-dependent, catalytic, beta b [K04345; EC 2.7.11.11]
  prkacab (117561581): cAMP-dependent protein kinase catalytic subunit alpha [K04345; EC 2.7.11.11]
  117544558: RAC serine/threonine-protein kinase [K04456; EC 2.7.11.1]
  akt1 (117550034): LOW QUALITY PROTEIN: RAC-alpha serine/threonine-protein kinase [K04456; EC 2.7.11.1]
  akt2 (117551707): RAC-beta serine/threonine-protein kinase [K04456; EC 2.7.11.1]
  117560397: RAC serine/threonine-protein kinase [K04456; EC 2.7.11.1]
  akt3a (117560747): LOW QUALITY PROTEIN: RAC-gamma serine/threonine-protein kinase [K04456; EC 2.7.11.1]
  117545246: insulin-like [K04526]
  117552873: insulin-like [K04526]
  insra (117541280): LOW QUALITY PROTEIN: insulin receptor a [K04527; EC 2.7.10.1]
  insrb (117547212): insulin receptor b [K04527; EC 2.7.10.1]
  sod2 (117556343): superoxide dismutase [Mn], mitochondrial [K04564; EC 1.15.1.1]
  sod1 (117536942): superoxide dismutase [Cu-Zn] [K04565; EC 1.15.1.1]
  rps6kb1a (117538454): ribosomal protein S6 kinase beta-1 isoform X1 [K04688; EC 2.7.11.1]
  rps6kb1b (117551643): ribosomal protein S6 kinase beta-1 [K04688; EC 2.7.11.1]
  117560252: ribosomal protein S6 kinase beta [K04688; EC 2.7.11.1]
  117541527: insulin-like growth factor 1 receptor [K05087; EC 2.7.10.1]
  igf1ra (117557655): LOW QUALITY PROTEIN: insulin-like growth factor 1a receptor [K05087; EC 2.7.10.1]
  117547681: insulin-like growth factor 1 [K05459]
  igf1 (117552476): insulin-like growth factor I [K05459]
  117533379: histone deacetylase 1/2 [K06067; EC 3.5.1.98]
  117549992: histone deacetylase 1/2 [K06067; EC 3.5.1.98]
  117546737: insulin receptor substrate 2-like isoform X1 [K07187]
  irs2b (117556839): insulin receptor substrate 2 [K07187]
  irs4b (117560169): insulin receptor substrate 2-B [K07187]
  prkaa2 (117555089): 5'-AMP-activated protein kinase catalytic subunit alpha-2 [K07198; EC 2.7.11.31]
  prkaa1 (117561518): 5'-AMP-activated protein kinase catalytic subunit alpha-1 [K07198; EC 2.7.11.31]
  prkab2 (117532696): 5'-AMP-activated protein kinase subunit beta-2 [K07199]
  prkab1b (117543963): 5'-AMP-activated protein kinase subunit beta-1b [K07199]
  prkab1a (117554928): 5'-AMP-activated protein kinase subunit beta-1a [K07199]
  117542386: 5'-AMP-activated protein kinase, regulatory gamma subunit [K07200]
  prkag3b (117544566): 5'-AMP-activated protein kinase subunit gamma-3b [K07200]
  prkag3a (117546918): 5'-AMP-activated protein kinase subunit gamma-1 [K07200]
  117550655: 5'-AMP-activated protein kinase, regulatory gamma subunit [K07200]
  prkag1 (117551055): 5'-AMP-activated protein kinase subunit gamma-1 [K07200]
  117558399: 5'-AMP-activated protein kinase, regulatory gamma subunit [K07200]
  foxo1a (117540443): forkhead box protein O1-A [K07201]
  117562657: forkhead box protein O1-A-like [K07201]
  mtor (117532816): serine/threonine-protein kinase mTOR [K07203; EC 2.7.11.1]
  rptor (117562535): LOW QUALITY PROTEIN: regulatory-associated protein of mTOR [K07204]
  zgc:55558 (117544128): GTPase HRas [K07827]
  kras (117545716): GTPase KRas isoform X1 [K07827]
  117537822: hepatocyte nuclear factor 3-beta-like [K08035]
  foxa2 (117549876): LOW QUALITY PROTEIN: forkhead box protein A2 [K08035]
  117558416: adenylate cyclase 1 [K08041; EC 4.6.1.1]
  117560499: adenylate cyclase 1 [K08041; EC 4.6.1.1]
  adcy2a (117537493): adenylate cyclase type 2 isoform X1 [K08042; EC 4.6.1.1]
  adcy2b (117562961): adenylate cyclase type 2b isoform X1 [K08042; EC 4.6.1.1]
  117538552: adenylate cyclase 3 [K08043; EC 4.6.1.1]
  adcy3a (117554043): LOW QUALITY PROTEIN: adenylate cyclase type 3 [K08043; EC 4.6.1.1]
  117539413: adenylate cyclase type 5-like [K08045; EC 4.6.1.1]
  adcy5 (117549654): adenylate cyclase type 5 [K08045; EC 4.6.1.1]
  117541907: adenylate cyclase type 6-like [K08046; EC 4.6.1.1]
  117542997: adenylate cyclase type 6-like [K08046; EC 4.6.1.1]
  adcy7 (117549142): LOW QUALITY PROTEIN: adenylate cyclase type 7 [K08047; EC 4.6.1.1]
  si:dkey-206f10.1 (117533794): adenylate cyclase type 8 [K08048; EC 4.6.1.1]
  adcy8 (117541104): adenylate cyclase type 8 [K08048; EC 4.6.1.1]
  117548476: adenylate cyclase 9 [K08049; EC 4.6.1.1]
  adcy9a (117561607): LOW QUALITY PROTEIN: adenylate cyclase type 9 [K08049; EC 4.6.1.1]
  atg5 (117559519): autophagy protein 5 isoform X1 [K08339]
  117545167: forkhead box protein O3-like isoform X1 [K09408]
  foxo3b (117555971): forkhead box protein O3B [K09408]
  foxo6b (117559927): forkhead box protein O6b isoform X1 [K09408]
  117536264: alpha-crystallin A chain-like [K09542]
  hspb6 (117553974): heat shock protein beta-6 [K09542]
  sirt1 (117552426): NAD-dependent protein deacetylase sirtuin-1 [K11411; EC 2.3.1.286]
  si:ch211-284e13.4 (117534032): insulin receptor substrate 1-B [K16172]
  si:ch73-335l21.1 (117552674): insulin receptor substrate 1-B isoform X1 [K16172]
  akt1s1 (117548771): uncharacterized protein akt1s1 [K16184]
  eif4ebp2 (117538202): eukaryotic translation initiation factor 4E binding protein 2 [K18644]
